Ubiquinone and other terpenoid-quinone biosynthesis in Ligaoa zhengdingensis
Subsystem of 2763658.3 (emmamglass/ProbioticsAndWomensHealth), a genome-scale metabolic model of Ligaoa zhengdingensis. It holds 9 reactions and 7 genes.
The model file names no subsystems; reactions are grouped by the subsystem or pathway that their identifiers have in BiGG, VMH, KEGG or MetaCyc, so a group may be only a fragment of its pathway.
Gene identifiers with a prefix, such as ahm:TL08_05035, appear to be sequence matches in KEGG and can belong to other species.

- 4-Hydroxybenzoyl-CoA + H2O -> 4-Hydroxybenzoate + CoA + H+ in the cytosol. 4-Hydroxybenzoyl-CoA hydrolase (EC 3.1.2.23), encoded by ahm:TL08_05035.
- Chorismate -> Pyruvate + 4-Hydroxybenzoate in the cytosol. chorismate pyruvate-lyase (4-hydroxybenzoate-forming) (EC 4.1.3.40), encoded by ote:Oter_2220.
- 2-Polyprenyl-6-methoxy-1,4-benzoquinone + S-Adenosyl-L-methionine <-> 2-Polyprenyl-3-methyl-6-methoxy-1,4-benzoquinone + S-Adenosyl-homocysteine + H+ in the cytosol. R08774 (EC 2.1.1.201), encoded by agy:ATC03_01780.
- 2dmmq7 + S-Adenosyl-L-methionine <-> S-Adenosyl-homocysteine + H+ + mql7 in the cytosol. S-Adenosyl-L-Methione:Demethylmenaquinone Methyltransferase (EC 2.1.1.163), encoded by agy:ATC03_01780.
- Demethylmenaquinol + S-Adenosyl-L-methionine <-> S-Adenosyl-homocysteine + H+ + Menaquinol in the cytosol. S-adenosyl-L-methione:demethylmenaquinol methyltransferase (EC 2.1.1.163), encoded by agy:ATC03_01780.
- mql7 + NADH + H+ <-> Menaquinol + NAD in the cytosol. Nadh:Menaquinone Oxidoreductase (EC 1.6.5.2), encoded by mhi:Mhar_2273 or dat:HRM2_16600.
- 2-Octaprenyl-6-methoxy-1,4-benzoquinone + S-Adenosyl-L-methionine -> 2-Octaprenyl-3-methyl-6-methoxy-1,4-benzoquinone + S-Adenosyl-homocysteine + H+ in the cytosol. rxn03397_c (EC 2.1.1.201), encoded by agy:ATC03_01780.
- Demethylphylloquinone + S-Adenosyl-L-methionine -> Vitamin K1 + S-Adenosyl-homocysteine + H+ in the cytosol. rxn04674 (EC 2.1.1.163), encoded by agy:ATC03_01780.
- 2-Oxoglutarate + L-Tyrosine <-> L-Glutamate + p-hydroxyphenylpyruvate in the cytosol. Tyrosine Transaminase (EC 2.6.1.1, 2.6.1.5, 2.6.1.57), encoded by byl:A4V09_21080 or mdv:C5Q96_00430.